Protein modification > tyrosine sulfation
Coffea canephora, MapMan bin assignment (PLAZA 5.0)

Identifier: 18.6
Parent bin: Protein modification
Child terms with annotated genes: Protein modification > tyrosine sulfation > tyrosyl protein sulfotransferase (1)

Protein modification > tyrosine sulfation > tyrosyl protein sulfotransferase (1):
Cc01_g11000
